Organism: Mus musculus (translated from human by orthology)
Evidence: text mining, prediction, high-throughput screens or automatic expansion of pathway diagrams; not curated as such by hand

Text-mined or predicted regulation:
- Transcription factors without a cited paper, each regulates transcription of [this gene product]: Cebpa, Ctcf, E2f4, Ets1, Hnf4a, Runx1, Tfap2c [PAZAR, DoRothEA confidence D]; Mybl2 [ReMap, DoRothEA confidence D]; Stat1 [HOCOMOCO, PAZAR, DoRothEA confidence C]

Target: Idnk
Identifier: Q8R0J8
Protein name: Gluconokinase